Pentose phosphate pathway - Campylobacter concisus 13826
KEGG pathway cco00030
Organism: Campylobacter concisus 13826 (Prokaryotes > Bacteria > Campylobacterota > Campylobacter)
Derived from the reference map by orthology, which does not show that the pathway is active here.
Class: Metabolism > Carbohydrate metabolism

The pentose phosphate pathway is a process of glucose turnover that produces NADPH as reducing equivalents and pentoses as essential parts of nucleotides. There are two different phases in the pathway. One is irreversible oxidative phase in which glucose-6P is converted to ribulose-5P by oxidative decarboxylation, and NADPH is generated. The other is reversible non-oxidative phase in which phosphorylated sugars are interconverted to generate xylulose-5P, ribulose-5P, and ribose-5P. Phosphoribosyl pyrophosphate (PRPP) formed from ribose-5P is an activated compound used in the biosynthesis of histidine and purine/pyrimidine nucleotides. This pathway map also shows the Entner-Doudoroff pathway where 6-P-gluconate is dehydrated and then cleaved into pyruvate and glyceraldehyde-3P.

Pentose phosphate pathway, non-oxidative phase, fructose-6P => ribose-5P (module M00007, complete in this genome)
1. D-Fructose 6-phosphate + D-Glyceraldehyde 3-phosphate <=> D-Erythrose 4-phosphate + D-Xylulose 5-phosphate (R01067, EC 2.2.1.1). Catalysed by transketolase: tkt (CCC13826_1735).
2. D-Erythrose 4-phosphate + D-Fructose 6-phosphate <=> Sedoheptulose 7-phosphate + D-Glyceraldehyde 3-phosphate. Sedoheptulose 7-phosphate + D-Glyceraldehyde 3-phosphate <=> D-Erythrose 4-phosphate + D-Fructose 6-phosphate (R08575, EC 2.2.1.2). Catalysed by transaldolase: tal (CCC13826_1583).
3. Sedoheptulose 7-phosphate + D-Glyceraldehyde 3-phosphate <=> D-Ribose 5-phosphate + D-Xylulose 5-phosphate (R01641, EC 2.2.1.1). Catalysed by transketolase: tkt.
4. D-Xylulose 5-phosphate <=> D-Ribulose 5-phosphate. D-Ribulose 5-phosphate <=> D-Xylulose 5-phosphate (R01529, EC 5.1.3.1). Catalysed by ribulose-phosphate 3-epimerase: rpe (CCC13826_1342).
5. D-Ribulose 5-phosphate <=> D-Ribose 5-phosphate. D-Ribose 5-phosphate <=> D-Ribulose 5-phosphate (R01056, EC 5.3.1.6). Catalysed by ribose 5-phosphate isomerase B: rpiB (CCC13826_2228).

Pentose phosphate pathway (Pentose phosphate cycle) (module M00004, partly present)
1. beta-D-Glucose 6-phosphate => D-Glucono-1,5-lactone 6-phosphate. Reaction R02736 or R10907. No gene is listed for this step.
2. D-Glucono-1,5-lactone 6-phosphate => 6-Phospho-D-gluconate. Reaction R02035. No gene is listed for this step.
3. 6-Phospho-D-gluconate => D-Ribulose 5-phosphate. Reaction R01528 or R10221. No gene is listed for this step.
4. D-Ribulose 5-phosphate <=> D-Xylulose 5-phosphate. Reaction R01529 (rpe), as in step 4 of module M00007.
5. From the product of step 3: D-Ribulose 5-phosphate <=> D-Ribose 5-phosphate. Reaction R01056 (rpiB), as in step 5 of module M00007.
6. D-Ribose 5-phosphate + D-Xylulose 5-phosphate <=> Sedoheptulose 7-phosphate + D-Glyceraldehyde 3-phosphate. Reaction R01641 (tkt), as in step 3 of module M00007.
7. Sedoheptulose 7-phosphate + D-Glyceraldehyde 3-phosphate <=> D-Erythrose 4-phosphate + D-Fructose 6-phosphate. Reaction R08575 (tal), as in step 2 of module M00007.
8. D-Erythrose 4-phosphate + D-Xylulose 5-phosphate <=> D-Fructose 6-phosphate + D-Glyceraldehyde 3-phosphate. Reaction R01067 (tkt), as in step 1 of module M00007.
9. D-Fructose 6-phosphate <=> alpha-D-Glucose 6-phosphate. alpha-D-Glucose 6-phosphate <=> D-Fructose 6-phosphate (R13199, EC 5.3.1.9). Catalysed by glucose-6-phosphate isomerase: pgi (CCC13826_0430).
10. alpha-D-Glucose 6-phosphate <=> beta-D-Glucose 6-phosphate (R02739, EC 5.3.1.9). Catalysed by glucose-6-phosphate isomerase: pgi.

Further reactions
* D-Fructose 1,6-bisphosphate <=> D-Glyceraldehyde 3-phosphate. D-Fructose 1,6-bisphosphate <=> Glycerone phosphate + D-Glyceraldehyde 3-phosphate (R01068, EC 4.1.2.13). Catalysed by fructose-bisphosphate aldolase, class II: fbaA (CCC13826_2070).
* D-Ribose 5-phosphate <=> 5-Phospho-alpha-D-ribose 1-diphosphate. ATP + D-Ribose 5-phosphate <=> AMP + 5-Phospho-alpha-D-ribose 1-diphosphate (R01049, EC 2.7.6.1). Catalysed by ribose-phosphate pyrophosphokinase: prs (CCC13826_1015).
* D-Fructose 1,6-bisphosphate => D-Fructose 6-phosphate. D-Fructose 1,6-bisphosphate + H2O <=> D-Fructose 6-phosphate + Orthophosphate (R00762, EC 3.1.3.11). Catalysed by fructose-1,6-bisphosphatase I: fbp (CCC13826_1544).
* alpha-D-Glucose 6-phosphate <=> beta-D-Fructose 6-phosphate (R02740, EC 5.3.1.9). Catalysed by glucose-6-phosphate isomerase: pgi.
* alpha-D-Ribose 1-phosphate <=> D-Ribose 5-phosphate (R01057, EC 5.4.2.2). Catalysed by phosphomannomutase / phosphoglucomutase: CCC13826_0666.

Modules complete in this genome
* PRPP biosynthesis, ribose-5P => PRPP (M00005)
* Pentose phosphate pathway, non-oxidative phase, fructose-6P => ribose-5P (M00007)
